Organism: Brassica napus
Source: MapMan bin assignment (PLAZA 5.0)

Genes assigned to this bin (2):
- A09p08010
- C09p09060

MapMan bin: Photosynthesis > photophosphorylation > photosystem II > assembly > thylakoid biogenesis factor (CPSFL1)
Identifier: 1.1.1.3.25
Parent bin: Photosynthesis > photophosphorylation > photosystem II > assembly
